Organism: Helicobacter cholecystus. Proteins placed by automatic annotation (unreviewed entries).

Sub-pathway: D-glycero-alpha-D-manno-heptose 7-phosphate and D-glycero-beta-D-manno-heptose 7-phosphate from sedoheptulose 7-phosphate
Step 1 of 1: D-sedoheptulose-7-phosphate isomerase (EC 5.3.1.28). Genes: gmhA (CQA62_03465, A0A3D8IVG9)
  2 D-sedoheptulose 7-phosphate = D-glycero-alpha-D-manno-heptose 7-phosphate + D-glycero-beta-D-manno-heptose 7-phosphate [RHEA:27489]

Pathway: D-glycero-D-manno-heptose 7-phosphate biosynthesis (carbohydrate biosynthesis) in Helicobacter cholecystus.
